A KEGG organism pathway
Organism: Syntrophobotulus glycolicus (Prokaryotes > Bacteria > Clostridia > Syntrophobotulus)
Derived from the reference map by orthology, which does not show that the pathway is active here.

## Reaction sequence 1
Step 1: Tetrahydrofolate <=> 5,10-Methylenetetrahydrofolate. 5,10-Methylenetetrahydrofolate + Glycine + H2O <=> Tetrahydrofolate + L-Serine (R00945, EC 2.1.2.1). Catalysed by glycine hydroxymethyltransferase: Sgly_3283.
Step 2: 5,10-Methylenetetrahydrofolate <=> 5,10-Methenyltetrahydrofolate. 5,10-Methylenetetrahydrofolate + NADP+ <=> 5,10-Methenyltetrahydrofolate + NADPH (R01220, EC 1.5.1.5). Catalysed by methylenetetrahydrofolate dehydrogenase (NADP+) / methenyltetrahydrofolate cyclohydrolase: 5 (Sgly_1892).
Step 3: 5,10-Methenyltetrahydrofolate <=> 10-Formyltetrahydrofolate. 5,10-Methenyltetrahydrofolate + H2O <=> 10-Formyltetrahydrofolate + H+ (R01655, EC 3.5.4.9). Catalysed by methylenetetrahydrofolate dehydrogenase (NADP+) / methenyltetrahydrofolate cyclohydrolase: 5; methenyltetrahydrofolate cyclohydrolase: Sgly_1891.
Step 4: 10-Formyltetrahydrofolate <=> Tetrahydrofolate. Tetrahydrofolate + Formate + ATP <=> ADP + Orthophosphate + 10-Formyltetrahydrofolate (R00943, EC 6.3.4.3). Catalysed by formate--tetrahydrofolate ligase: Sgly_0215.

## Reaction sequence 2 (genes listed for only part of it)
Step 1: L-Methionine => S-Adenosyl-L-methionine. Orthophosphate + Diphosphate + S-Adenosyl-L-methionine <=> ATP + L-Methionine + H2O (R00177, EC 2.5.1.6). Catalysed by S-adenosylmethionine synthetase: Sgly_0695, Sgly_1545.
Step 2: S-Adenosyl-L-methionine => S-Adenosyl-L-homocysteine. S-Adenosyl-L-methionine + DNA cytosine <=> S-Adenosyl-L-homocysteine + 5-Methylcytosine in DNA (R04858, EC 2.1.1.37). Catalysed by DNA (cytosine-5)-methyltransferase 1: Sgly_0047.
Step 3: S-Adenosyl-L-homocysteine => L-Homocysteine. S-Adenosyl-L-homocysteine + H2O <=> Adenosine + L-Homocysteine (R00192, EC 3.13.2.1). Catalysed by adenosylhomocysteinase: Sgly_1963.
Step 4: L-Serine + L-Homocysteine => L-Cystathionine. Reaction R01290. No gene is listed for this step.

## Further reactions
- 5-Methyltetrahydrofolate <=> Tetrahydrofolate. 5-Methyltetrahydrofolate + L-Homocysteine <=> Tetrahydrofolate + L-Methionine (R00946, EC 2.1.1.13). Catalysed by 5-methyltetrahydrofolate--homocysteine methyltransferase: Sgly_2813; methionine synthase / methylenetetrahydrofolate reductase (NADH): Sgly_2859.
- Dihydrofolate <=> Tetrahydrofolate. Tetrahydrofolate + NAD+ <=> Dihydrofolate + NADH + H+ (R00936, EC 1.5.1.3). Catalysed by dihydrofolate reductase: Sgly_0305.
- Dihydrofolate <=> Tetrahydrofolate. Tetrahydrofolate + NADP+ <=> Dihydrofolate + NADPH + H+ (R00939, EC 1.5.1.3). Catalysed by dihydrofolate reductase: Sgly_0305.
- 5,10-Methylenetetrahydrofolate <=> Tetrahydrofolate. 5,10-Methylenetetrahydrofolate + dUMP + NADPH + H+ <=> Tetrahydrofolate + dTMP + NADP+ (R06613, EC 2.1.1.148). Catalysed by thymidylate synthase (FAD): Sgly_0494.
- 5,10-Methylenetetrahydrofolate => 5-Methyltetrahydrofolate. 5-Methyltetrahydrofolate + NAD+ <=> 5,10-Methylenetetrahydrofolate + NADH + H+ (R07168, EC 1.5.1.54). Catalysed by methionine synthase / methylenetetrahydrofolate reductase (NADH): Sgly_2859.
- Folinic acid => 5,10-Methenyltetrahydrofolate. ATP + Folinic acid + H+ <=> ADP + Orthophosphate + 5,10-Methenyltetrahydrofolate (R02301, EC 6.3.3.2). Catalysed by 5-formyltetrahydrofolate cyclo-ligase: Sgly_2688.
- 5,10-Methenyltetrahydrofolate => Tetrahydrofolate. 5'-Phosphoribosylglycinamide + 5,10-Methenyltetrahydrofolate + H2O <=> 5'-Phosphoribosyl-N-formylglycinamide + Tetrahydrofolate (R04326, EC 2.1.2.2). Catalysed by phosphoribosylglycinamide formyltransferase 1: Sgly_2355.
- 10-Formyltetrahydrofolate <=> Tetrahydrofolate. 10-Formyltetrahydrofolate + 5'-Phosphoribosylglycinamide <=> Tetrahydrofolate + 5'-Phosphoribosyl-N-formylglycinamide (R04325, EC 2.1.2.2). Catalysed by phosphoribosylglycinamide formyltransferase 1: Sgly_2355.
- 10-Formyltetrahydrofolate <=> Tetrahydrofolate. 10-Formyltetrahydrofolate + 1-(5'-Phosphoribosyl)-5-amino-4-imidazolecarboxamide <=> Tetrahydrofolate + 1-(5'-Phosphoribosyl)-5-formamido-4-imidazolecarboxamide (R04560, EC 2.1.2.3). Catalysed by phosphoribosylaminoimidazolecarboxamide formyltransferase / IMP cyclohydrolase: IMP cyclohydrolase (Sgly_2354).
- Folate => Tetrahydrofolate. Tetrahydrofolate + 2 NAD+ <=> Folate + 2 NADH + 2 H+ (R00937, EC 1.5.1.3). Catalysed by dihydrofolate reductase: Sgly_0305.
- Folate => Tetrahydrofolate. Tetrahydrofolate + 2 NADP+ <=> Folate + 2 NADPH + 2 H+ (R00940, EC 1.5.1.3). Catalysed by dihydrofolate reductase: Sgly_0305.
- Folate <=> Dihydrofolate. Dihydrofolate + NAD+ <=> Folate + NADH + H+ (R02235, EC 1.5.1.3). Catalysed by dihydrofolate reductase: Sgly_0305.
- Folate <=> Dihydrofolate. Dihydrofolate + NADP+ <=> Folate + NADPH + H+ (R02236, EC 1.5.1.3). Catalysed by dihydrofolate reductase: Sgly_0305.

Name of this pathway: One carbon pool by folate - Syntrophobotulus glycolicus
KEGG pathway sgy00670
Class: Metabolism > Metabolism of cofactors and vitamins

## Modules complete in this genome
- C1-unit interconversion, prokaryotes (M00140)
